Organism: Oryza sativa Kitaake
Source: MapMan bin assignment (PLAZA 5.0)

Genes assigned to this bin (1):
- OsKitaake05g183400

MapMan bin: Cell cycle organisation > DNA replication > initiation > GINS DNA replication fork maintenance complex > component PSF1
Identifier: 13.2.2.5.1
Parent bin: Cell cycle organisation > DNA replication > initiation > GINS DNA replication fork maintenance complex
